Acetoin degradation in Syntrophotalea carbinolica DSM 2380

Class: Ketone degradation. Proteins placed by automatic annotation (unreviewed entries).

Other members. Genes: Pcar_1648 (Q3A415)
